Pyrimidine salvage in Parasedimentitalea marina W43

Genome GCF_004006175.1 (Alphaproteobacteria); 7 of 11 orthologous groups present.

- Cdd, Cytidine deaminase (COG0295; EC 3.5.4.5): EBB79_RS07270 (WP_127748284.1, 130 aa)
  (1) cytidine + H2O + H(+) = uridine + NH4(+). (2) 2'-deoxycytidine + H2O + H(+) = 2'-deoxyuridine + NH4(+)
- SsnA, Cytosine deaminase (COG0402; EC 3.5.4.1): EBB79_RS05235 (WP_127747917.1, 430 aa), EBB79_RS13780 (WP_127749422.1, 428 aa), EBB79_RS13790 (WP_127749424.1, 445 aa)
  cytosine + H2O + H(+) = uracil + NH4(+)
- Upp, Uracil phosphoribosyltransferase (COG0035; EC 2.4.2.9): EBB79_RS07290 (WP_127748288.1, 210 aa)
  UMP + diphosphate = 5-phospho-alpha-D-ribose 1-diphosphate + uracil
- DeoA, Thymidine phosphorylase (COG0213; EC 2.4.2.4): EBB79_RS07275 (WP_127748285.1, 434 aa)
  thymidine + phosphate = 2-deoxy-alpha-D-ribose 1-phosphate + thymine
- NrdA, Ribonucleotide reductase alpha subunit (COG0209; EC 1.17.4.1): EBB79_RS09815 (WP_127748722.1, 1218 aa), EBB79_RS17020 (WP_127749997.1, 760 aa)
  a 2'-deoxyribonucleoside 5'-diphosphate + [thioredoxin]-disulfide + H2O = a ribonucleoside 5'-diphosphate + [thioredoxin]-dithiol
- Tdk, Thymidine kinase (COG1435; EC 2.7.1.21): EBB79_RS15590 (WP_127749750.1, 196 aa)
  thymidine + ATP = dTMP + ADP + H(+)
- URH1, Pyrimidine-specific ribonucleoside hydrolase (COG1957; EC 3.2.2.8): EBB79_RS16240 (WP_127749865.1, 307 aa), EBB79_RS22555 (WP_127751296.1, 370 aa)
  a pyrimidine ribonucleoside + H2O = a pyrimidine nucleobase + D-ribose
Not found in this genome: PyrR (COG2065), Udk (COG0572), NrdB (COG0208), Udp (COG2820)
